Chloroalkane and chloroalkene degradation in unclassified Lachnospiraceae (metagenomic species pangenome msp_0816c)
Subsystem of Gut microbiome atlas model msp_0816c, a genome-scale metabolic model of unclassified Lachnospiraceae (metagenomic species pangenome msp_0816c). It holds 5 reactions.
The model file names no subsystems; reactions are grouped by the subsystem or pathway that their identifiers have in BiGG, VMH, KEGG or MetaCyc, so a group may be only a fragment of its pathway.

1. Chloroacetaldehyde:NAD+ oxidoreductase (rxn03598), EC 1.2.1.3
   H2O + NAD + 2-Chloroethanal => NADH + 2 H+ + Chloroacetic acid  (cytosol)

2. trans-3-Chloro-2-propene-1-ol:NAD+ oxidoreductase (rxn14054), EC 1.1.1.1
   NAD + trans-3-Chloro-2-propene-1-ol <=> NADH + H+ + 3-Chloroallyl aldehyde  (cytosol)

3. rxn03552, EC 1.2.1.3
   H2O + 3-Chloroallyl aldehyde => 3 H+ + trans-3-Chloroacrylic acid  (cytosol)

4. cis-3-Chloro-2-propene-1-ol:NAD+ oxidoreductase (rxn14089), EC 1.1.1.1
   NAD + cis-3-Chloro-2-propene-1-ol <=> NADH + H+ + cis-3-Chloroallyl aldehyde  (cytosol)

5. rxn06890, EC 1.2.1.3
   H2O + cis-3-Chloroallyl aldehyde => 3 H+ + cis-3-Chloroacrylic acid  (cytosol)